Cysteine Metabolism in Lawsonella clevelandensis X1036
Subsystem of EMBL GEMs Lawsonella clevelandensis X1036, a genome-scale metabolic model of Lawsonella clevelandensis X1036. It holds 11 reactions and 7 genes.
The model file names no subsystems; reactions are grouped by the subsystem or pathway that their identifiers have in BiGG, VMH, KEGG or MetaCyc, so a group may be only a fragment of its pathway.

- Cys-Gly + H2O → L-Cysteine + Glycine in the cytosol. Alanyl aminopeptidase (cys-gly) (EC 3.4.13.18), encoded by pepN [WP_053979122_1].
- O-Acetyl-L-serine + Reduced thioredoxin + Thiosulfate ⇌ Acetate + L-Cysteine + H+ + Sulfite + Oxidized thioredoxin in the cytosol. Cysteine synthase  Thiosulfate (EC 2.5.1.47, 2.5.1.49, 4.2.99.8), encoded by cysK [WP_053978747_1].
- L-Cysteine + H2O → Hydrogen sulfide + Ammonium + Pyruvate in the cytosol. Cysteine Desulfhydrase (EC 4.4.1.8), encoded by IY73_RS05080 [WP_053979011_1].
- O-Acetyl-L-serine + Hydrogen sulfide → Acetate + L-Cysteine + H+ in the cytosol. Cysteine synthase (EC 2.5.1.65), encoded by cysK [WP_053978747_1].
- O-Acetyl-L-serine + Hydrogen sulfide → Acetate + L-Cysteine in the cytosol. Cysteine synthase (EC 2.5.1.47, 2.5.1.65), encoded by cysK [WP_053978747_1].
- ATP + GTP + H2O + Sulfate → Adenosine 5'-phosphosulfate + GDP + Phosphate + Diphosphate in the cytosol. Sulfate adenyltransferase (EC 2.7.7.4), encoded by tuf [WP_053962667_1].
- Adenosine 5'-phosphosulfate + ATP → ADP + H+ + 3'-Phosphoadenylyl sulfate in the cytosol. Adenylyl-sulfate kinase (EC 2.7.1.25), no gene assigned.
- 3'-Phosphoadenylyl sulfate + Reduced thioredoxin → 2 H+ + Adenosine 3',5'-bisphosphate + Sulfite + Oxidized thioredoxin in the cytosol. Phosphoadenylyl-sulfate reductase (thioredoxin) (EC 1.8.4.8), encoded by IY73_RS01520 [WP_053978726_1].
- H2O + Adenosine 3',5'-bisphosphate → AMP + Phosphate in the cytosol. 3',5'-bisphosphate nucleotidase (EC 3.1.3.7), encoded by IY73_RS02290 [WP_053961637_1].
- Acetyl-CoA + L-Serine ⇌ O-Acetyl-L-serine + CoA in the cytosol. Serine O-acetyltransferase (EC 2.3.1.30), encoded by epsC [WP_053961591_1].
- O-Acetyl-L-serine + Thiosulfate → Acetate + S-Sulfo-L-cysteine in the cytosol. O-acetyl-L-serine sulfhydrylase (EC 2.5.1.47), encoded by cysK [WP_053978747_1].